One subsystem of AGORA2 Bifidobacterium choerinum DSM 20434, a genome-scale metabolic model of Bifidobacterium choerinum DSM 20434, version 2.01: 3 reactions and 7 genes.

- L-Arogenate + NAD+ ⇌ CO2 + NADH + L-tyrosine in the cytosol. Arogenate dehydrogenase (NAD+) (EC 1.3.1.43), encoded by K312_RS0102475.
- L-Arogenate + NADP+ ⇌ CO2 + NADPH + L-tyrosine in the cytosol. Arogenate dehydrogenase (NADP+) (EC 1.3.1.78), encoded by K312_RS0102475.
- 2-Oxoglutarate + L-tyrosine ⇌ 3-(4-hydroxyphenyl)pyruvate + L-glutamate in the cytosol. Tyrosine Transaminase (EC 2.6.1.1, 2.6.1.5, 2.6.1.57, 2.6.1.9), encoded by (K312_RS0108245 or K312_RS0103135 or K312_RS0106600 or K312_RS0101715 or K312_RS0105130) or K312_RS0108245 or (unknown gene and K312_RS0102910).

Subsystem: Tyrosine metabolism